Protein modification > phosphorylation > CAMK protein kinase superfamily > SNF1-related SnRK1 kinase complex > regulatory subunit gamma
Allium sativum, MapMan bin assignment (PLAZA 5.0)

Identifier: 18.4.5.1.3
Parent bin: Protein modification > phosphorylation > CAMK protein kinase superfamily > SNF1-related SnRK1 kinase complex

Genes assigned to this bin (5):
Asa1G00756, Asa4G05069, Asa8G03788, Asa5G03708, Asa7G07397
